# Purine metabolism - Francisella cf. novicida Fx1
KEGG pathway fcf00230
Organism: Francisella cf. novicida Fx1 (Prokaryotes > Bacteria > other Gammaproteobacteria > Francisella)
Projected from a reference pathway through KEGG orthologs, so not all of it need apply to this organism.
Class: Metabolism > Nucleotide metabolism

De novo purine biosynthesis, PRPP + glutamine => IMP (module M00048, complete in this genome):
1. 5-Phospho-alpha-D-ribose 1-diphosphate + L-Glutamine => 5-Phosphoribosylamine. 5-Phosphoribosylamine + Diphosphate + L-Glutamate <=> L-Glutamine + 5-Phospho-alpha-D-ribose 1-diphosphate + H2O (R01072, EC 2.4.2.14). Catalysed by amidophosphoribosyltransferase: FNFX1_1741.
2. 5-Phosphoribosylamine => 5'-Phosphoribosylglycinamide. ATP + 5-Phosphoribosylamine + Glycine <=> ADP + Orthophosphate + 5'-Phosphoribosylglycinamide (R04144, EC 6.3.4.13). Catalysed by fusion protein PurCD: FNFX1_0413.
3. 5'-Phosphoribosylglycinamide => 5'-Phosphoribosyl-N-formylglycinamide. 10-Formyltetrahydrofolate + 5'-Phosphoribosylglycinamide <=> Tetrahydrofolate + 5'-Phosphoribosyl-N-formylglycinamide (R04325, EC 2.1.2.2). Catalysed by phosphoribosylglycinamide formyltransferase 1: FNFX1_0414. Alternatively: Formate + ATP + 5'-Phosphoribosylglycinamide <=> ADP + Orthophosphate + 5'-Phosphoribosyl-N-formylglycinamide (R06974, EC 6.3.1.21). Catalysed by phosphoribosylglycinamide formyltransferase 2: FNFX1_1781.
4. 5'-Phosphoribosyl-N-formylglycinamide => 2-(Formamido)-N1-(5'-phosphoribosyl)acetamidine. ATP + 5'-Phosphoribosyl-N-formylglycinamide + L-Glutamine + H2O <=> ADP + Orthophosphate + 2-(Formamido)-N1-(5'-phosphoribosyl)acetamidine + L-Glutamate (R04463, EC 6.3.5.3). Catalysed by phosphoribosylformylglycinamidine synthase: FNFX1_1740.
5. 2-(Formamido)-N1-(5'-phosphoribosyl)acetamidine => Aminoimidazole ribotide. ATP + 2-(Formamido)-N1-(5'-phosphoribosyl)acetamidine <=> ADP + Orthophosphate + Aminoimidazole ribotide (R04208, EC 6.3.3.1). Catalysed by phosphoribosylformylglycinamidine cyclo-ligase: FNFX1_0412.
6. Aminoimidazole ribotide => 5-Carboxyamino-1-(5-phospho-D-ribosyl)imidazole. ATP + Aminoimidazole ribotide + HCO3- <=> ADP + Orthophosphate + 5-Carboxyamino-1-(5-phospho-D-ribosyl)imidazole (R07404, EC 6.3.4.18). Catalysed by 5-(carboxyamino)imidazole ribonucleotide synthase: FNFX1_0416.
7. 5-Carboxyamino-1-(5-phospho-D-ribosyl)imidazole <=> 1-(5-Phospho-D-ribosyl)-5-amino-4-imidazolecarboxylate (R07405, EC 5.4.99.18). Catalysed by 5-(carboxyamino)imidazole ribonucleotide mutase: FNFX1_0415.
8. 1-(5-Phospho-D-ribosyl)-5-amino-4-imidazolecarboxylate <=> 1-(5'-Phosphoribosyl)-5-amino-4-(N-succinocarboxamide)-imidazole. ATP + 1-(5-Phospho-D-ribosyl)-5-amino-4-imidazolecarboxylate + L-Aspartate <=> ADP + Orthophosphate + 1-(5'-Phosphoribosyl)-5-amino-4-(N-succinocarboxamide)-imidazole (R04591, EC 6.3.2.6). Catalysed by fusion protein PurCD: FNFX1_0413.
9. 1-(5'-Phosphoribosyl)-5-amino-4-(N-succinocarboxamide)-imidazole <=> 1-(5'-Phosphoribosyl)-5-amino-4-imidazolecarboxamide. 1-(5'-Phosphoribosyl)-5-amino-4-(N-succinocarboxamide)-imidazole <=> Fumarate + 1-(5'-Phosphoribosyl)-5-amino-4-imidazolecarboxamide (R04559, EC 4.3.2.2). Catalysed by adenylosuccinate lyase: FNFX1_1735.
10. 1-(5'-Phosphoribosyl)-5-amino-4-imidazolecarboxamide => 1-(5'-Phosphoribosyl)-5-formamido-4-imidazolecarboxamide. 10-Formyltetrahydrofolate + 1-(5'-Phosphoribosyl)-5-amino-4-imidazolecarboxamide <=> Tetrahydrofolate + 1-(5'-Phosphoribosyl)-5-formamido-4-imidazolecarboxamide (R04560, EC 2.1.2.3). Catalysed by phosphoribosylaminoimidazolecarboxamide formyltransferase / IMP cyclohydrolase: FNFX1_0172.
11. 1-(5'-Phosphoribosyl)-5-formamido-4-imidazolecarboxamide <=> IMP. IMP + H2O <=> 1-(5'-Phosphoribosyl)-5-formamido-4-imidazolecarboxamide (R01127, EC 3.5.4.10). Catalysed by phosphoribosylaminoimidazolecarboxamide formyltransferase / IMP cyclohydrolase: FNFX1_0172.

Guanine ribonucleotide biosynthesis, IMP => GDP,GTP (module M00050, complete in this genome):
1. IMP => Xanthosine 5'-phosphate. IMP + NAD+ + H2O <=> Xanthosine 5'-phosphate + NADH + H+ (R01130, EC 1.1.1.205). Catalysed by IMP dehydrogenase: FNFX1_0668.
2. Xanthosine 5'-phosphate => GMP. ATP + Xanthosine 5'-phosphate + Ammonia <=> AMP + Diphosphate + GMP (R01230, EC 6.3.5.2). Catalysed by GMP synthase (glutamine-hydrolysing): FNFX1_0926. Alternatively: ATP + Xanthosine 5'-phosphate + L-Glutamine + H2O <=> AMP + Diphosphate + GMP + L-Glutamate (R01231, EC 6.3.5.2). Catalysed by GMP synthase (glutamine-hydrolysing): FNFX1_0926.
3. GMP <=> GDP. ATP + GMP <=> ADP + GDP (R00332, EC 2.7.4.8). Catalysed by guanylate kinase: FNFX1_0698.
4. GDP <=> GTP. ATP + GDP <=> ADP + GTP (R00330, EC 2.7.4.6). Catalysed by nucleoside-diphosphate kinase: FNFX1_0277.

Adenine ribonucleotide biosynthesis, IMP => ADP,ATP (module M00049, complete in this genome):
1. IMP => N6-(1,2-Dicarboxyethyl)-AMP. GTP + IMP + L-Aspartate <=> GDP + Orthophosphate + N6-(1,2-Dicarboxyethyl)-AMP (R01135, EC 6.3.4.4). Catalysed by adenylosuccinate synthase: FNFX1_0173.
2. N6-(1,2-Dicarboxyethyl)-AMP => AMP. N6-(1,2-Dicarboxyethyl)-AMP <=> Fumarate + AMP (R01083, EC 4.3.2.2). Catalysed by adenylosuccinate lyase: FNFX1_1735.
3. AMP <=> ADP. ATP + AMP <=> 2 ADP (R00127, EC 2.7.4.3). Catalysed by adenylate kinase: FNFX1_1188.
4. ADP <=> ATP. ATP + NDP <=> ADP + Nucleoside triphosphate (R00331, EC 2.7.4.6). Catalysed by nucleoside-diphosphate kinase: FNFX1_0277.

Deoxyribonucleotide biosynthesis, ADP/GDP/CDP/UDP => dATP/dGTP/dCTP/dUTP (module M00053, complete in this genome):
1. ADP => dADP. dADP + Thioredoxin disulfide + H2O <=> Thioredoxin + ADP (R02017, EC 1.17.4.1). Catalysed by ribonucleoside-diphosphate reductase alpha chain: FNFX1_1015; ribonucleoside-diphosphate reductase beta chain: FNFX1_1017.
2. dADP <=> dATP. ATP + dADP <=> ADP + dATP (R01137, EC 2.7.4.6). Catalysed by nucleoside-diphosphate kinase: FNFX1_0277.
3. New starting compound: GDP => dGDP. dGDP + Thioredoxin disulfide + H2O <=> GDP + Thioredoxin (R02019, EC 1.17.4.1). Catalysed by ribonucleoside-diphosphate reductase alpha chain: FNFX1_1015; ribonucleoside-diphosphate reductase beta chain: FNFX1_1017.
4. dGDP <=> dGTP. ATP + dGDP <=> ADP + dGTP (R01857, EC 2.7.4.6). Catalysed by nucleoside-diphosphate kinase: FNFX1_0277.
5. New starting compound: CDP => dCDP. dCDP + Thioredoxin disulfide + H2O <=> Thioredoxin + CDP (R02024, EC 1.17.4.1). Catalysed by ribonucleoside-diphosphate reductase alpha chain: FNFX1_1015; ribonucleoside-diphosphate reductase beta chain: FNFX1_1017.
6. dCDP => dCTP. ATP + dCDP <=> ADP + dCTP (R02326, EC 2.7.4.6). Catalysed by nucleoside-diphosphate kinase: FNFX1_0277.
7. New starting compound: UDP => dUDP. dUDP + Thioredoxin disulfide + H2O <=> Thioredoxin + UDP (R02018, EC 1.17.4.1). Catalysed by ribonucleoside-diphosphate reductase alpha chain: FNFX1_1015; ribonucleoside-diphosphate reductase beta chain: FNFX1_1017.
8. dUDP => dUTP. ATP + dUDP <=> ADP + dUTP (R02331, EC 2.7.4.6). Catalysed by nucleoside-diphosphate kinase: FNFX1_0277.

Adenine ribonucleotide degradation, AMP => Urate (module M00958, partly present):
1. AMP => IMP. Reaction R00181. No gene is listed for this step.
2. IMP => Inosine. IMP + H2O <=> Inosine + Orthophosphate (R01126, EC 3.1.3.5). Catalysed by 5'-nucleotidase: FNFX1_0506.
3. From the substrate of step 1: AMP => Adenosine. AMP + H2O <=> Adenosine + Orthophosphate (R00183, EC 3.1.3.5). Catalysed by 5'-nucleotidase: FNFX1_0506.
4. Adenosine => Inosine. Adenosine + H2O <=> Inosine + Ammonia (R01560, EC 3.5.4.4). Catalysed by adenosine deaminase: FNFX1_0702; purine-nucleoside/S-methyl-5'-thioadenosine phosphorylase / adenosine deaminase: FNFX1_1116.
5. Inosine <=> Hypoxanthine. Inosine + Orthophosphate <=> Hypoxanthine + alpha-D-Ribose 1-phosphate (R01863, EC 2.4.2.1). Catalysed by purine-nucleoside phosphorylase: FNFX1_0676; purine-nucleoside/S-methyl-5'-thioadenosine phosphorylase / adenosine deaminase: FNFX1_1116.
6. Hypoxanthine => Xanthine. Reaction R01768 or R01769. No gene is listed for this step.
7. Xanthine => Urate. Reaction R02103 or R02107. No gene is listed for this step.

Guanine ribonucleotide degradation, GMP => Urate (module M00959, partly present):
1. GMP => Guanosine. GMP + H2O <=> Guanosine + Orthophosphate (R01227, EC 3.1.3.5). Catalysed by 5'-nucleotidase: FNFX1_0506.
2. Guanosine <=> Guanine. Guanosine + Orthophosphate <=> Guanine + alpha-D-Ribose 1-phosphate (R02147, EC 2.4.2.1). Catalysed by purine-nucleoside phosphorylase: FNFX1_0676; purine-nucleoside/S-methyl-5'-thioadenosine phosphorylase / adenosine deaminase: FNFX1_1116.
3. Guanine => Xanthine. Reaction R01676. No gene is listed for this step.
4. Xanthine => Urate. Reaction R02103 or R02107. No gene is listed for this step.

Further reactions:
* D-Ribose 5-phosphate => 5-Phospho-alpha-D-ribose 1-diphosphate. ATP + D-Ribose 5-phosphate <=> AMP + 5-Phospho-alpha-D-ribose 1-diphosphate (R01049, EC 2.7.6.1). Catalysed by ribose-phosphate pyrophosphokinase: FNFX1_1047.
* 1-(5'-Phosphoribosyl)-5-amino-4-imidazolecarboxamide <=> 5-Amino-4-imidazolecarboxyamide. 1-(5'-Phosphoribosyl)-5-amino-4-imidazolecarboxamide + Diphosphate <=> 5-Amino-4-imidazolecarboxyamide + 5-Phospho-alpha-D-ribose 1-diphosphate (R04378, EC 2.4.2.7). Catalysed by adenine phosphoribosyltransferase: FNFX1_1673.
* Hypoxanthine => IMP. IMP + Diphosphate <=> Hypoxanthine + 5-Phospho-alpha-D-ribose 1-diphosphate (R01132, EC 2.4.2.8). Catalysed by hypoxanthine phosphoribosyltransferase: FNFX1_0174.
* Adenine <=> Deoxyadenosine. Deoxyadenosine + Orthophosphate <=> Adenine + 2-Deoxy-D-ribose 1-phosphate (R02557, EC 2.4.2.1). Catalysed by purine-nucleoside phosphorylase: FNFX1_0676.
* dAMP <=> dADP. ATP + dAMP <=> ADP + dADP (R01547, EC 2.7.4.3). Catalysed by adenylate kinase: FNFX1_1188.
* dAMP <=> Deoxyadenosine. dAMP + H2O <=> Deoxyadenosine + Orthophosphate (R02088, EC 3.1.3.5). Catalysed by 5'-nucleotidase: FNFX1_0506.
* Deoxyadenosine => Deoxyinosine. Deoxyadenosine + H2O <=> Deoxyinosine + Ammonia (R02556, EC 3.5.4.4). Catalysed by adenosine deaminase: FNFX1_0702.
* Deoxyinosine <=> Hypoxanthine. Deoxyinosine + Orthophosphate <=> Hypoxanthine + 2-Deoxy-D-ribose 1-phosphate (R02748, EC 2.4.2.1). Catalysed by purine-nucleoside phosphorylase: FNFX1_0676.
* AMP <=> Adenine. AMP + Diphosphate <=> Adenine + 5-Phospho-alpha-D-ribose 1-diphosphate (R00190, EC 2.4.2.7). Catalysed by adenine phosphoribosyltransferase: FNFX1_1673.
* Adenosine <=> Adenine. Adenosine + Orthophosphate <=> Adenine + alpha-D-Ribose 1-phosphate (R01561, EC 2.4.2.1). Catalysed by purine-nucleoside phosphorylase: FNFX1_0676; purine-nucleoside/S-methyl-5'-thioadenosine phosphorylase / adenosine deaminase: FNFX1_1116.
* Xanthine => Xanthosine 5'-phosphate. Xanthosine 5'-phosphate + Diphosphate <=> Xanthine + 5-Phospho-alpha-D-ribose 1-diphosphate (R02142, EC 2.4.2.8). Catalysed by hypoxanthine phosphoribosyltransferase: FNFX1_0174.
* Xanthosine 5'-phosphate => Xanthosine. Xanthosine 5'-phosphate + H2O <=> Xanthosine + Orthophosphate (R02719, EC 3.1.3.5). Catalysed by 5'-nucleotidase: FNFX1_0506.
* Xanthosine <=> Xanthine. Xanthosine + Orthophosphate <=> Xanthine + alpha-D-Ribose 1-phosphate (R02297, EC 2.4.2.1). Catalysed by purine-nucleoside phosphorylase: FNFX1_0676.
* P1,P4-Bis(5'-adenosyl)tetraphosphate => ADP. P1,P4-Bis(5'-adenosyl)tetraphosphate + H2O <=> 2 ADP (R00125, EC 3.6.1.41). Catalysed by bis(5'-nucleosyl)-tetraphosphatase (symmetrical): FNFX1_0551.
* Guanine => GMP. GMP + Diphosphate <=> Guanine + 5-Phospho-alpha-D-ribose 1-diphosphate (R01229, EC 2.4.2.8). Catalysed by hypoxanthine phosphoribosyltransferase: FNFX1_0174.
* dGTP => dGMP. dGTP + H2O <=> dGMP + Diphosphate (R01855, EC 3.6.1.-). Catalysed by XTP/dITP diphosphohydrolase: FNFX1_1505.
* dGMP <=> Deoxyguanosine. dGMP + H2O <=> Deoxyguanosine + Orthophosphate (R01968, EC 3.1.3.5). Catalysed by 5'-nucleotidase: FNFX1_0506.
* dGMP <=> dGDP. ATP + dGMP <=> ADP + dGDP (R02090, EC 2.7.4.8). Catalysed by guanylate kinase: FNFX1_0698.
* N6-Succino-2-amino-2'-deoxyadenylate => dZMP. N6-Succino-2-amino-2'-deoxyadenylate <=> dZMP + Fumarate (R12851, EC 4.3.2.2). Catalysed by adenylosuccinate lyase: FNFX1_1735.
* dZMP => dZDP. dZMP + ATP <=> dZDP + ADP (R12852, EC 2.7.4.8). Catalysed by guanylate kinase: FNFX1_0698.
* dZDP => dZTP. dZDP + ATP <=> dZTP + ADP (R12853, EC 2.7.4.6). Catalysed by nucleoside-diphosphate kinase: FNFX1_0277.
* Deoxyguanosine <=> Guanine. Deoxyguanosine + Orthophosphate <=> Guanine + 2-Deoxy-D-ribose 1-phosphate (R01969, EC 2.4.2.1). Catalysed by purine-nucleoside phosphorylase: FNFX1_0676.
* dGTP => Deoxyguanosine. dGTP + H2O <=> Deoxyguanosine + Triphosphate (R01856, EC 3.1.5.1). Catalysed by dGTPase: FNFX1_0626.
* GTP => Guanosine 3'-diphosphate 5'-triphosphate. ATP + GTP <=> AMP + Guanosine 3'-diphosphate 5'-triphosphate (R00429, EC 2.7.6.5). Catalysed by GTP pyrophosphokinase: FNFX1_1547; GTP diphosphokinase / guanosine-3',5'-bis(diphosphate) 3'-diphosphatase: FNFX1_1247.
* Guanosine 3'-diphosphate 5'-triphosphate <=> Guanosine 3',5'-bis(diphosphate). Guanosine 3'-diphosphate 5'-triphosphate + H2O <=> Guanosine 3',5'-bis(diphosphate) + Orthophosphate (R03409, EC 3.6.1.11, 3.6.1.40). Catalysed by exopolyphosphatase / guanosine-5'-triphosphate,3'-diphosphate pyrophosphatase: FNFX1_1448.
* Guanosine 3',5'-bis(diphosphate) <=> GDP. Guanosine 3',5'-bis(diphosphate) + H2O <=> GDP + Diphosphate (R00336, EC 3.1.7.2). Catalysed by GTP diphosphokinase / guanosine-3',5'-bis(diphosphate) 3'-diphosphatase: FNFX1_1247.
* IDP <=> ITP. ATP + IDP <=> ADP + ITP (R00722, EC 2.7.4.6). Catalysed by nucleoside-diphosphate kinase: FNFX1_0277.
* ITP => IMP. ITP + H2O <=> IMP + Diphosphate (R00720, EC 3.6.1.66). Catalysed by XTP/dITP diphosphohydrolase: FNFX1_1505.
* alpha-D-Ribose 1-phosphate <=> D-Ribose 5-phosphate (R01057, EC 5.4.2.2, 5.4.2.7). Catalysed by phosphoglucomutase: FNFX1_0501; phosphopentomutase: FNFX1_1638.
* XTP => Xanthosine 5'-phosphate. XTP + H2O <=> Xanthosine 5'-phosphate + Diphosphate (R02720, EC 3.6.1.66). Catalysed by XTP/dITP diphosphohydrolase: FNFX1_1505.
* dIDP <=> dITP. ATP + dIDP <=> ADP + dITP (R03530, EC 2.7.4.6). Catalysed by nucleoside-diphosphate kinase: FNFX1_0277.
* dITP => 2'-Deoxyinosine 5'-phosphate. dITP + H2O <=> 2'-Deoxyinosine 5'-phosphate + Diphosphate (R03531, EC 3.6.1.66). Catalysed by XTP/dITP diphosphohydrolase: FNFX1_1505.
* Sulfate => Adenylyl sulfate. ATP + Sulfate <=> Diphosphate + Adenylyl sulfate (R00529, EC 2.7.7.4). Catalysed by sulfate adenylyltransferase subunit 1: FNFX1_0958; sulfate adenylyltransferase subunit 2: FNFX1_0962.
* Adenylyl sulfate => 3'-Phosphoadenylyl sulfate. ATP + Adenylyl sulfate <=> ADP + 3'-Phosphoadenylyl sulfate (R00509, EC 2.7.1.25). Catalysed by adenylylsulfate kinase: FNFX1_0957.

Modules complete in this genome:
* De novo purine biosynthesis, PRPP + glutamine => IMP (M00048)
* Adenine ribonucleotide biosynthesis, IMP => ADP,ATP (M00049)
* Guanine ribonucleotide biosynthesis, IMP => GDP,GTP (M00050)
* Deoxyribonucleotide biosynthesis, ADP/GDP/CDP/UDP => dATP/dGTP/dCTP/dUTP (M00053)
* PRPP biosynthesis, ribose-5P => PRPP (M00005)
